One subsystem of EMBL GEMs Phaeodactylibacter xiamenensis KD52, a genome-scale metabolic model of Phaeodactylibacter xiamenensis KD52: 4 reactions and 4 genes.
The model file names no subsystems; reactions are grouped by the subsystem or pathway that their identifiers have in BiGG, VMH, KEGG or MetaCyc, so a group may be only a fragment of its pathway.

1. Hydroxyacylglutathione hydrolase, EC 3.1.2.6
   H2O + (R)-S-Lactoylglutathione -> Reduced glutathione + H+ + D-Lactate  (cytosol)
   Genes: WP_044229127.1

2. Methylglyoxal synthase, EC 4.2.3.3
   Dihydroxyacetone phosphate -> Methylglyoxal + Phosphate  (cytosol)
   Genes: WP_044216191.1 (can also be spontaneous)

3. Aldose reductase (methylglyoxal), EC 1.1.1.-
   H+ + Methylglyoxal + Nicotinamide adenine dinucleotide phosphate - reduced -> Acetol + Nicotinamide adenine dinucleotide phosphate  (cytosol)
   Genes: WP_044226322.1

4. L-Lactaldehyde:NADP+ 1-oxidoreductase, EC 1.2.1.49
   H+ + Methylglyoxal + Nicotinamide adenine dinucleotide phosphate - reduced -> L-Lactaldehyde + Nicotinamide adenine dinucleotide phosphate  (cytosol)
   Genes: WP_044218651.1

Genes: WP_044226322.1, WP_044229127.1, WP_044218651.1, WP_044216191.1

Subsystem: Methylglyoxal Metabolism